23S rRNA modification in Casimicrobium huifangae SJ-1

Genome GCF_009746125.1 (Betaproteobacteria); 7 of 12 orthologous groups present.

- RlmE, 23S rRNA U2552 (ribose-2'-O)-methylase RlmE/FtsJ (COG0293; EC 2.1.1.166): FKL89_RS05110 (WP_156861746.1, 210 aa)
  uridine(2552) in 23S rRNA + S-adenosyl-L-methionine = 2'-O-methyluridine(2552) in 23S rRNA + S-adenosyl-L-homocysteine + H(+)
- RlmH, 23S rRNA pseudoU1915 N3-methylase RlmH (COG1576; EC 2.1.1.177): FKL89_RS19895 (WP_156864444.1, 156 aa)
  pseudouridine(1915) in 23S rRNA + S-adenosyl-L-methionine = N(3)-methylpseudouridine(1915) in 23S rRNA + S-adenosyl-L-homocysteine + H(+)
- RlmK, 23S rRNA G2069 N7-methylase RlmK or C1962 C5-methylase RlmI (COG1092; EC 2.1.1.264): FKL89_RS03140 (WP_156861266.1, 407 aa)
  guanosine(2069) in 23S rRNA + S-adenosyl-L-methionine = N(2)-methylguanosine(2069) in 23S rRNA + S-adenosyl-L-homocysteine + H(+)
- RlmL, 23S rRNA G2445 N2-methylase RlmL (COG0116; EC 2.1.1.173): FKL89_RS04040 (WP_181955216.1, 470 aa), FKL89_RS04050 (WP_156861558.1, 74 aa)
  guanosine(2445) in 23S rRNA + S-adenosyl-L-methionine = N(2)-methylguanosine(2445) in 23S rRNA + S-adenosyl-L-homocysteine + H(+)
- RlmN, 23S rRNA A2503 and tRNA A37 adenine C2-methylase RlmN (COG0820; EC 2.1.1.192): FKL89_RS07340 (WP_156862142.1, 385 aa)
  (1) adenosine(2503) in 23S rRNA + 2 reduced [2Fe-2S]-[ferredoxin] + 2 S-adenosyl-L-methionine = 2-methyladenosine(2503) in 23S rRNA + 5'-deoxyadenosine + L-methionine + 2 oxidized [2Fe-2S]-[ferredoxin] + S-adenosyl-L-homocysteine. (2) adenosine(37) in tRNA + 2 reduced [2Fe-2S]-[ferredoxin] + 2 S-adenosyl-L-methionine = 2-methyladenosine(37) in tRNA + 5'-deoxyadenosine + L-methionine + 2 oxidized [2Fe-2S]-[ferredoxin] + S-adenosyl-L-homocysteine
- RlhA, 23S rRNA C2501 and tRNA U34 5'-hydroxylation protein RlhA/YrrN/YrrO (COG0826): FKL89_RS07025 (WP_156862084.1, 661 aa)
- RluA, 23S rRNA- or tRNA-specific pseudouridine synthase RluA (COG0564; EC 5.4.99.28;EC 5.4.99.29): FKL89_RS03495 (WP_156864525.1, 207 aa), FKL89_RS12425 (WP_156864684.1, 343 aa), FKL89_RS14340 (WP_156863455.1, 334 aa)
  uridine(32) in tRNA = pseudouridine(32) in tRNA; uridine(746) in 23S rRNA = pseudouridine(746) in 23S rRNA
Not found in this genome: RlmF (COG3129), RlmJ (COG2961), RlmM (COG2933), MrnC (COG1939), YhaM (COG3481)
